Pathway: Tyrosine metabolism - Pseudomonas paraeruginosa PA7
KEGG pathway pap00350
Organism: Pseudomonas paraeruginosa PA7 (Prokaryotes > Bacteria > other Gammaproteobacteria > Pseudomonas)
Derived from the reference map by orthology, which does not show that the pathway is active here.
Class: Metabolism > Amino acid metabolism

## Tyrosine degradation, tyrosine => homogentisate (module M00044, complete in this genome)
(1) L-Tyrosine <=> 3-(4-Hydroxyphenyl)pyruvate. L-Tyrosine + 2-Oxoglutarate <=> 3-(4-Hydroxyphenyl)pyruvate + L-Glutamate (R00734, EC 2.6.1.1, 2.6.1.57, 2.6.1.9). Catalysed by aspartate aminotransferase: phhC (PSPA7_4646); histidinol-phosphate aminotransferase: hisC2 (PSPA7_1964), PSPA7_2705, hisC1 (PSPA7_5019); aromatic-amino-acid transaminase: PSPA7_1989.
(2) 3-(4-Hydroxyphenyl)pyruvate => Homogentisate. 3-(4-Hydroxyphenyl)pyruvate + Oxygen <=> Homogentisate + CO2 (R02521, EC 1.13.11.27). Catalysed by 4-hydroxyphenylpyruvate dioxygenase: hppD (PSPA7_4652).
(3) Homogentisate => 4-Maleylacetoacetate. Homogentisate + Oxygen <=> 4-Maleylacetoacetate (R02519, EC 1.13.11.5). Catalysed by homogentisate 1,2-dioxygenase: hmgA (PSPA7_3280).
(4) 4-Maleylacetoacetate <=> 4-Fumarylacetoacetate (R03181, EC 5.2.1.2). Catalysed by maleylacetoacetate isomerase: maiA2 (PSPA7_2765), maiA1 (PSPA7_3282).
(5) 4-Fumarylacetoacetate => Acetoacetate + Fumarate. Acetoacetate + Fumarate <=> 4-Fumarylacetoacetate + H2O (R01364, EC 3.7.1.2). Catalysed by fumarylacetoacetase: fahA (PSPA7_3281).

## Homoprotocatechuate degradation, homoprotocatechuate => 2-oxohept-3-enedioate (module M00533, complete in this genome)
(1) 3,4-Dihydroxyphenylacetate <=> 2-Hydroxy-5-carboxymethylmuconate semialdehyde. 3,4-Dihydroxyphenylacetate + Oxygen <=> 2-Hydroxy-5-carboxymethylmuconate semialdehyde (R03303, EC 1.13.11.15). Catalysed by 3,4-dihydroxyphenylacetate 2,3-dioxygenase: hpaD (PSPA7_0968).
(2) 2-Hydroxy-5-carboxymethylmuconate semialdehyde <=> 5-Carboxymethyl-2-hydroxymuconate. 2-Hydroxy-5-carboxymethylmuconate semialdehyde + NAD+ + H2O <=> 5-Carboxymethyl-2-hydroxymuconate + NADH + H+ (R04418, EC 1.2.1.60). Catalysed by 5-carboxymethyl-2-hydroxymuconic-semialdehyde dehydrogenase: hpaE (PSPA7_0969).
(3) 5-Carboxymethyl-2-hydroxymuconate <=> 5-Carboxy-2-oxohept-3-enedioate (R04379, EC 5.3.3.10). Catalysed by 5-carboxymethyl-2-hydroxymuconate isomerase: hpcD (PSPA7_0967), PSPA7_3330.
(4) 5-Carboxy-2-oxohept-3-enedioate => 2-Hydroxyhepta-2,4-dienedioate. 5-Carboxy-2-oxohept-3-enedioate <=> 2-Hydroxyhepta-2,4-dienedioate + CO2 (R04380, EC 4.1.1.68). Catalysed by 5-oxopent-3-ene-1,2,5-tricarboxylate decarboxylase / 2-hydroxyhepta-2,4-diene-1,7-dioate isomerase: PSPA7_0970, PSPA7_0971.
(5) 2-Hydroxyhepta-2,4-dienedioate <=> 2-Oxohept-3-enedioate. 2-Oxohept-3-enedioate <=> 2-Hydroxyhepta-2,4-dienedioate (R04134, EC 5.3.3.-). Catalysed by 5-oxopent-3-ene-1,2,5-tricarboxylate decarboxylase / 2-hydroxyhepta-2,4-diene-1,7-dioate isomerase: PSPA7_0970, PSPA7_0971.

## Further reactions
  3,4-Dihydroxyphenylacetaldehyde => 3,4-Dihydroxyphenylacetate. 3,4-Dihydroxyphenylacetaldehyde + NAD+ + H2O <=> 3,4-Dihydroxyphenylacetate + NADH + H+ (R03300, EC 1.2.1.39). Catalysed by phenylacetaldehyde dehydrogenase: PSPA7_1028.
  Tyramine => 4-Hydroxyphenylacetaldehyde. Tyramine + H2O + Oxygen <=> 4-Hydroxyphenylacetaldehyde + Ammonia + Hydrogen peroxide (R02382, EC 1.4.3.4). Catalysed by monoamine oxidase: PSPA7_0521.
  4-Hydroxyphenylacetaldehyde <=> 4-Hydroxyphenylacetate. 4-Hydroxyphenylacetaldehyde + NAD+ + H2O <=> 4-Hydroxyphenylacetate + NADH + H+ (R02695, EC 1.2.1.39). Catalysed by phenylacetaldehyde dehydrogenase: PSPA7_1028.
  2,5-Dihydroxybenzoate => Maleylpyruvate. 2,5-Dihydroxybenzoate + Oxygen <=> Maleylpyruvate (R02656, EC 1.13.11.4). Catalysed by gentisate 1,2-dioxygenase: gtdA (PSPA7_2768).
  3-Fumarylpyruvate => Pyruvate + Fumarate. 3-Fumarylpyruvate + H2O <=> Fumarate + Pyruvate (R01085, EC 3.7.1.20). Catalysed by fumarylpyruvate hydrolase: PSPA7_2767.
  4-Hydroxyphenylacetate => 3,4-Dihydroxyphenylacetate. 4-Hydroxyphenylacetate + Oxygen + NADH + H+ <=> 3,4-Dihydroxyphenylacetate + NAD+ + H2O (R02698, EC 1.14.14.9). Catalysed by 4-hydroxyphenylacetate 3-monooxygenase: hpaB (PSPA7_1007); flavin reductase (NADH): hpaC (PSPA7_1006).
  4-Hydroxyphenylacetaldehyde => 4-Hydroxyphenylethanol. 4-Hydroxyphenylethanol + NAD+ <=> 4-Hydroxyphenylacetaldehyde + NADH + H+ (R04304, EC 1.1.1.90). Catalysed by aryl-alcohol dehydrogenase: PSPA7_4414.
  2-Hydroxyhepta-2,4-dienedioate => 2,4-Dihydroxyhept-2-enedioate. 2-Hydroxyhepta-2,4-dienedioate + H2O <=> 2,4-Dihydroxyhept-2-enedioate (R06897, EC 4.2.1.-). Catalysed by 2-oxo-hept-3-ene-1,7-dioate hydratase: hpaH (PSPA7_0965).
  2,4-Dihydroxyhept-2-enedioate => Succinate semialdehyde. Succinate semialdehyde + Pyruvate <=> 2,4-Dihydroxyhept-2-enedioate (R01647, EC 4.1.2.52). Catalysed by 4-hydroxy-2-oxoheptanedioate aldolase: hpaI (PSPA7_0964), PSPA7_3089.
  Succinate semialdehyde => Succinate. Succinate semialdehyde + NAD+ + H2O <=> Succinate + NADH + H+ (R00713, EC 1.2.1.16). Catalysed by succinate-semialdehyde dehydrogenase / glutarate-semialdehyde dehydrogenase: gabD (PSPA7_0343).
  Succinate semialdehyde => Succinate. Succinate semialdehyde + NADP+ + H2O <=> Succinate + NADPH + H+ (R00714, EC 1.2.1.16, 1.2.1.79). Catalysed by succinate-semialdehyde dehydrogenase / glutarate-semialdehyde dehydrogenase: gabD.
  2-Oxohept-3-enedioate => 2,4-Dihydroxyhept-2-enedioate. 2-Oxohept-3-enedioate + H2O <=> 2,4-Dihydroxyhept-2-enedioate (R04132, EC 4.2.1.-). Catalysed by 2-oxo-hept-3-ene-1,7-dioate hydratase: hpaH.
  Dopamine => 3,4-Dihydroxyphenylacetaldehyde. Dopamine + H2O + Oxygen <=> 3,4-Dihydroxyphenylacetaldehyde + Ammonia + Hydrogen peroxide (R04300, EC 1.4.3.4). Catalysed by monoamine oxidase: PSPA7_0521.
  3-Methoxytyramine => 3-Methoxy-4-hydroxyphenylacetaldehyde. 3-Methoxytyramine + H2O + Oxygen <=> 3-Methoxy-4-hydroxyphenylacetaldehyde + Hydrogen peroxide + Ammonia (R04890, EC 1.4.3.4). Catalysed by monoamine oxidase: PSPA7_0521.
  L-Noradrenaline => 3,4-Dihydroxymandelaldehyde. L-Noradrenaline + H2O + Oxygen <=> 3,4-Dihydroxymandelaldehyde + Ammonia + Hydrogen peroxide (R02532, EC 1.4.3.4). Catalysed by monoamine oxidase: PSPA7_0521.
  L-Normetanephrine => 3-Methoxy-4-hydroxyphenylglycolaldehyde. L-Normetanephrine + H2O + Oxygen <=> 3-Methoxy-4-hydroxyphenylglycolaldehyde + Ammonia + Hydrogen peroxide (R04893, EC 1.4.3.4). Catalysed by monoamine oxidase: PSPA7_0521.
  L-Adrenaline => 3,4-Dihydroxymandelaldehyde. L-Adrenaline + H2O + Oxygen <=> 3,4-Dihydroxymandelaldehyde + Methylamine + Hydrogen peroxide (R02919, EC 1.4.3.4). Catalysed by monoamine oxidase: PSPA7_0521.
  L-Metanephrine => 3-Methoxy-4-hydroxyphenylglycolaldehyde. L-Metanephrine + H2O + Oxygen <=> 3-Methoxy-4-hydroxyphenylglycolaldehyde + Hydrogen peroxide + Methylamine (R04894, EC 1.4.3.4). Catalysed by monoamine oxidase: PSPA7_0521.
  3-Hydroxyphenylacetate => 3,4-Dihydroxyphenylacetate. 3-Hydroxyphenylacetate + Oxygen + NADH + H+ <=> 3,4-Dihydroxyphenylacetate + NAD+ + H2O (R03299, EC 1.14.14.9). Catalysed by 4-hydroxyphenylacetate 3-monooxygenase: hpaB; flavin reductase (NADH): hpaC.
  3,4-Dihydroxyphenylethyleneglycol <=> 3,4-Dihydroxymandelaldehyde. 3,4-Dihydroxyphenylethyleneglycol + NAD+ <=> 3,4-Dihydroxymandelaldehyde + NADH + H+ (R04880, EC 1.1.1.1). Catalysed by S-(hydroxymethyl)glutathione dehydrogenase / alcohol dehydrogenase: PSPA7_1510; alcohol dehydrogenase, propanol-preferring: adhA (PSPA7_6215).

## Modules complete in this genome
  Tyrosine degradation, tyrosine => homogentisate (M00044)
  Homoprotocatechuate degradation, homoprotocatechuate => 2-oxohept-3-enedioate (M00533)
